Formaldehyde degradation in Amaricoccus macauensis

Class: One-carbon metabolism. Proteins placed by automatic annotation (unreviewed entries).

Sub-pathway: formate from formaldehyde (glutathione route)
Step 1 of 3: S-(hydroxymethyl)glutathione synthase (EC 4.4.1.22). Genes: gfa (HNP73_002301, A0A840SP46)
  S-(hydroxymethyl)glutathione = glutathione + formaldehyde [RHEA:22488]
